Purine biosynthesis in Pirellulimonas nuda Pla175

Genome GCF_007750855.1 (Planctomycetota); 17 of 20 orthologous groups present.

- PurF, Glutamine phosphoribosylpyrophosphate amidotransferase (COG0034; EC 2.4.2.14): Pla175_RS08310 (WP_145283070.1, 530 aa)
- PurD, Phosphoribosylamine-glycine ligase (COG0151; EC 6.3.4.13): Pla175_RS03845 (WP_145281375.1, 425 aa)
- PurN, Folate-dependent phosphoribosylglycinamide formyltransferase (COG0299; EC 2.1.2.2): Pla175_RS19955 (WP_145289542.1, 220 aa)
- PurU, Formyltetrahydrofolate hydrolase (COG0788; EC 3.5.1.10): Pla175_RS17385 (WP_145287988.1, 284 aa)
- PurL1, Phosphoribosylformylglycinamidine (FGAM) synthase, synthetase domain (COG0046; EC 6.3.5.3): Pla175_RS10750 (WP_145284103.1, 975 aa)
- PurL2, Phosphoribosylformylglycinamidine (FGAM) synthase, glutamine amidotransferase domain (COG0047; EC 6.3.5.3): Pla175_RS10755 (WP_145284106.1, 256 aa)
- PurS, Phosphoribosylformylglycinamidine (FGAM) synthase, PurS subunit (COG1828; EC 6.3.5.3): Pla175_RS10750 (WP_145284103.1, 975 aa)
- PurM, Phosphoribosylaminoimidazole (AIR) synthetase (COG0150; EC 6.3.3.1): Pla175_RS19365 (WP_145289165.1, 350 aa)
- PurK, Phosphoribosylaminoimidazole carboxylase (NCAIR synthetase) (COG0026; EC 6.3.4.18): Pla175_RS25375 (WP_231954074.1, 374 aa)
- PurE, Phosphoribosylcarboxyaminoimidazole (NCAIR) mutase (COG0041; EC 5.4.99.18): Pla175_RS25380 (WP_145291873.1, 165 aa)
- PurC, Phosphoribosylaminoimidazole-succinocarboxamide (SAICAR) synthase (COG0152; EC 6.3.2.6): Pla175_RS03360 (WP_145281284.1, 302 aa)
- PurB, Adenylosuccinate lyase (COG0015; EC 4.3.2.2): Pla175_RS07680 (WP_145282807.1, 474 aa)
- PurH, Phosphoribosylaminoimidazolecarboxamide formyltransferase (AICAR transformylase) (COG0138; EC 2.1.2.3): Pla175_RS23560 (WP_145291398.1, 524 aa)
- PurA, Adenylosuccinate synthase (COG0104; EC 6.3.4.4): Pla175_RS01905 (WP_145280799.1, 443 aa)
- GuaB, IMP dehydrogenase/GMP reductase (COG0516; EC 1.1.1.205): Pla175_RS23325 (WP_145291307.1, 504 aa)
- GuaA1, GMP synthase, glutamine amidotransferase domain (COG0518; EC 6.3.5.2): Pla175_RS07505 (WP_145282746.1, 516 aa)
- GuaA2, GMP synthase, PP-ATPase domain/subunit (COG0519; EC 6.3.5.2): Pla175_RS07505 (WP_145282746.1, 516 aa)
Not found in this genome: PurT (COG0027), PurP (COG1759), PurO (COG3363)
